Novel intracellular components of RIG-I-like receptor pathway
Rattus norvegicus pathway, WikiPathways WP3865
This pathway was inferred from Homo sapiens pathway WP3865.gpml (WP3865_r137318) with a 87.0% conversion rate.
Classified as: signaling pathway; signaling pathway in the innate immune response; viral infectious disease

Viral pathogen RNA are recognized by host helicases called RIG-I-like receptors (RLRs) that include DDX58 (RIG-I), DHX58 (LGP2), IFIH1 (MDA5), SNW1, and DDX17. These RLR proteins then go on to initiate signaling pathways, triggering the innate antiviral response via production of type I interferons and inflammatory cytokines. RLR pathway genes are characterized by rapid evolution, viral protein interactions, limited sets of protein domains, specific TF regulation, and densely connected interaction networks. The study by van der Lee et al. (2015) identfied novel components, DDX17 and SNW1, for the RIG-I pathway. 

Proteins on this pathway have targeted assays available via the CPTAC Assay Portal

Interactions:
- Viral RNA -> Ddx17
- Ddx17 -| PIN1
- PIN1 -| Irf3
- Isg15 -> Ddx17
- Ddx3 (Ddx3y):Ddx3x complex is linked to Ikbke:Tbk1:Ikbkg complex
- Ikbke:Tbk1:Ikbkg complex -> Irf3:Irf7 complex (+p)
- Irf3:Irf7 complex is linked to Irf3:Irf7 complex
- Irf3:Irf7 complex -> [Ub-mediated proteolysis] (dashed line)
- Irf3:Irf7 complex drives transcription or translation of (Ifng, IFNA1 (LOC120103162), Ifnb1, Ifne, Ifnk)
- Sike1 is linked to Ikbke:Tbk1:Ikbkg complex
- Otud5 -| Traf3 (-u)
- Traf3 is linked to Tank:Azi2:Tbkbp1 complex
- Traf3 is linked to Tradd
- Tank:Azi2:Tbkbp1 complex is linked to Ikbke:Tbk1:Ikbkg complex
- Tradd is linked to Tank:Azi2:Tbkbp1 complex
- Tradd is linked to Mavs
- Tradd is linked to Fadd:Ripk1 complex
- Mavs is linked to Traf3
- Mavs is linked to Traf2
- Mavs is linked to Sting1
- Traf2 -> Map3k7
- Map3k7 -> Nfkb1:Rela complex (dashed line)
- Map3k7 -> Mapk14:Mapk13:Mapk12:Mapk11 complex (dashed line)
- Map3k7 -> [MAPK signaling] (dashed line)
- Nfkb1:Rela complex is linked to Nfkb1:Rela complex
- Nfkb1:Rela complex drives transcription or translation of (CXCL8, Tnf, Cxcl12, Cxcl10)
- Fadd:Ripk1 complex -> Casp8:CASP10 complex
- Casp8:CASP10 complex -> Ikbkg:Chuk:Ikbkb complex (dashed line)
- Casp8:CASP10 complex -> [Apoptosis] (dashed line)
- Ikbkg:Chuk:Ikbkb complex -> NFKBIA:Nfkbib complex (+p)
- NFKBIA:Nfkbib complex -> [Ub-mediated proteolysis] (dashed line)
- NFKBIA:Nfkbib complex -| Nfkb1:Rela complex
- Cyld -| Ddx58 (Rig1) (-u)
- Ddx58 (Rig1) -> Mavs (inhibited by Atg5:Atg12 complex)
- Ddx58 (Rig1) -> [Ub-mediated proteolysis] (dashed line)
- Atg5:Atg12 complex is linked to Mavs
- Trim25 -> Ddx58 (Rig1) (+u)
- Isg15 is linked to Ddx58 (Rig1)
- Short dsRNA -> Ddx58 (Rig1)
- Viral RNA -> SNW1
- SNW1 -> Ikbkg
- 5'ppp-RNA -> Ddx58 (Rig1)
- Dhx58 -| Ddx58 (Rig1)
- Dhx58 -> Ifih1
- Ifih1 -> Mavs
- Ifih1 -> [Ub-mediated proteolysis] (dashed line)
- Rnf125 -| Ddx58 (Rig1) (+u)
- Rnf125 -| Ifih1 (+u)
- Nlrx1 [mitochondria] -| Mavs
- Long dsRNA -> Ifih1
- Tkfc -| Ifih1
- Traf6 is linked to Mavs
- Traf6 -> Map3k1
- Map3k1 -> Nfkb1:Rela complex (dashed line)
- Map3k1 -> Mapk14:Mapk13:Mapk12:Mapk11 complex (dashed line)
- Map3k1 -> Mapk8:Mapk10:Mapk9 complex (dashed line)
- Map3k1 -> [MAPK signaling] (dashed line)

Genes and proteins (58): Mapk8, Mapk14, Mapk13, Mapk12, Mapk11, Ddx17, Ddx3y, Sting1, Cyld, Rig1, Isg15, Trim25, Atg5, Atg12, Nlrx1, Mavs, Dhx58, Rnf125, Ifih1, Tkfc, Otud5, Traf3, Tradd, Tank, Azi2, Tbkbp1, Fadd, Ripk1, Sike1, Ikbke, Tbk1, Ikbkg, Casp8, Ddx3x, Pin1, Irf3, Irf7, Chuk, Ikbkb, Nfkbia, Nfkbib, Nfkb1, Rela, Mapk10, Mapk9, Map3k7, Map3k1, Traf2, Traf6, Ifng, LOC120103162, Ifnb1, Ifne, Ifnk, Tnf, Cxcl12, Cxcl10, SNW1

Linked pathways: Ub-mediated proteolysis; Apoptosis; MAPK signaling
Diagram labels: Type I interferon; Viral pathogens; Inflammatory cytokines; Nucleus
References:
- van der Lee R et al. (2015) Integrative Genomics-Based Discovery of Novel Regulators of the Innate Antiviral Response. PLoS Comput Biol. PMID 26485378